Gut microbiome atlas model msp_0784: Arginine and proline metabolism
Organism: unclassified Ruminococcaceae (metagenomic species pangenome msp_0784)
18 reactions.
The model file names no subsystems; reactions are grouped by the subsystem or pathway that their identifiers have in BiGG, VMH, KEGG or MetaCyc, so a group may be only a fragment of its pathway.

1. L-Arginine carboxy-lyase (rxn00405), EC 4.1.1.19
   L-Arginine + H+ => CO2 + Agmatine  (cytosol)

2. N2-Acetyl-L-ornithine amidohydrolase (rxn00469), EC 3.5.1.14, 3.5.1.16
   H2O + N-Acetylornithine => Acetate + Ornithine  (cytosol)

3. L-Ornithine carboxy-lyase (rxn00470), EC 4.1.1.17
   Ornithine + H+ => CO2 + Putrescine  (cytosol)

4. Acetyl-CoA:alkane-alpha,omega-diamine N-acetyltransferase (rxn00855), EC 2.3.1.57
   Acetyl-CoA + Putrescine => CoA + H+ + N-Acetylputrescine  (cytosol)

5. Carbamoyl-phosphate:L-ornithine carbamoyltransferase (rxn01019), EC 2.1.3.3
   Ornithine + Carbamoylphosphate => Phosphate + 2 H+ + Citrulline  (cytosol)

6. N2-Acetyl-L-ornithine:L-glutamate N-acetyltransferase (rxn01636), EC 2.3.1.35
   L-Glutamate + N-Acetylornithine <=> Ornithine + N-Acetyl-L-glutamate  (cytosol)

7. ATP:N-acetyl-L-glutamate 5-phosphotransferase (rxn01917), EC 2.7.2.8
   ATP + H+ + N-Acetyl-L-glutamate <=> ADP + n-acetylglutamyl-phosphate  (cytosol)

8. N-Acetyl-L-glutamate-5-semialdehyde:NADP+ 5-oxidoreductase (rxn02465), EC 1.2.1.38
   NADP + Phosphate + 2-Acetamido-5-oxopentanoate <=> NADPH + n-acetylglutamyl-phosphate  (cytosol)

9. N-Carbamoylputrescine amidohydrolase (rxn00853), EC 3.5.1.53
   H2O + 2 H+ + N-Carbamoylputrescine => CO2 + NH3 + Putrescine  (cytosol)

10. L-Proline:NAD+ 5-oxidoreductase (rxn00929), EC 1.5.1.2
   NAD + L-Proline <=> NADH + H+ + 1-Pyrroline-5-carboxylate  (cytosol)

11. L-Proline:NADP+ 5-oxidoreductase (rxn00931), EC 1.5.1.2
   NADP + L-Proline <=> NADPH + H+ + 1-Pyrroline-5-carboxylate  (cytosol)

12. N2-Acetyl-L-ornithine:2-oxoglutarate aminotransferase (rxn01637), EC 2.6.1.11
   2-Oxoglutarate + N-Acetylornithine <=> L-Glutamate + 2-Acetamido-5-oxopentanoate  (cytosol)

13. ATP:L-glutamate 5-phosphotransferase (rxn00179), EC 2.7.2.11
   ATP + L-Glutamate + H+ <=> ADP + L-Glutamyl 5-phosphate  (cytosol)

14. L-Glutamate-5-semialdehyde:NADP+ 5-oxidoreductase (phosphorylationg) (rxn02373), EC 1.2.1.41
   NADP + Phosphate + L-Glutamate5-semialdehyde <=> NADPH + L-Glutamyl 5-phosphate  (cytosol)

15. Acetyl-CoA:L-glutamate N-acetyltransferase (rxn00192), EC 2.3.1.1
   Acetyl-CoA + L-Glutamate => CoA + H+ + N-Acetyl-L-glutamate  (cytosol)

16. trans-4-Hydroxy-L-proline:NAD+ 5-oxidoreductase (rxn02356), EC 1.5.1.2, 1.5.1.12
   NAD + trans-4-Hydroxy-L-proline <=> NADH + H+ + 3-Hydroxy-L-1-pyrroline-5-carboxylate  (cytosol)

17. trans-4-Hydroxy-L-proline:NADP+ 5-oxidoreductase (rxn02358), EC 1.5.1.2, 1.5.1.12
   NADP + trans-4-Hydroxy-L-proline <=> NADPH + H+ + 3-Hydroxy-L-1-pyrroline-5-carboxylate  (cytosol)

18. D-Aspartate:2-oxoglutarate aminotransferase (rxn03426), EC 2.6.1.21
   D-Aspartate + 4-Hydroxy-2-oxoglutarate <=> Oxaloacetate + 4-Hydroxy-L-glutamate  (cytosol)